Purine nucleoside salvage in Maritalea mobilis

Class: Purine metabolism. Proteins placed by automatic annotation (unreviewed entries).

Other members. Genes: ATL17_2322 (A0A4R6VLC3)
